D17h6s53e
Organism: Mus musculus (translated from human by orthology)
Evidence: text mining, prediction, high-throughput screens or automatic expansion of pathway diagrams; not curated as such by hand
Identifier: Q9Z1R4
Protein name: Uncharacterized protein C6orf47 homolog

Text-mined or predicted regulation:
1. Transcription factors without a cited paper, each regulates transcription of D17h6s53e: Bcl3, Bclaf1, Egr1, Elf1, Ets1, Fosl1, Gtf2b, Hdac2, Hnf4g, Jund, Sin3a, Sirt6, Sp1, Spi1, Zbtb7a [ENCODE-proximal]; Cebpa [PAZAR, DoRothEA confidence D]; E2f4 [ARACNe-GTEx, PAZAR, DoRothEA confidence D]; Stat1 [JASPAR, PAZAR, DoRothEA confidence C]